MapMan bin: Protein homeostasis > proteolysis > serine-type peptidase activities > mitochondrion Clp-type protease complex > chaperone component ClpX
Species: Lotus japonicus
Database: MapMan bin assignment (PLAZA 5.0)
Identifier: 19.4.2.8.2
Parent bin: Protein homeostasis > proteolysis > serine-type peptidase activities > mitochondrion Clp-type protease complex

Genes assigned to this bin (6):
Lj5g0020204, Lj1g0007622, Lj2g0018771, Lj6g0016188, Lj4g0023982, Lj1g0025748
